# Photosynthesis > photophosphorylation

Organism: Vanilla planifolia
Source: MapMan bin assignment (PLAZA 5.0)

Photosynthesis > photophosphorylation > photosystem II (95):
HPP92_018535, HPP92_016754, HPP92_019953, HPP92_012667, HPP92_014883, HPP92_022919, HPP92_000863, HPP92_019240, HPP92_009006, HPP92_010971, HPP92_022117, HPP92_009835, HPP92_004887, HPP92_025043, HPP92_020222, HPP92_022943, HPP92_008468, HPP92_003871, HPP92_008047, HPP92_012953, HPP92_015688, HPP92_015221, HPP92_004373, HPP92_024114, HPP92_024119,
HPP92_014069, HPP92_006775, HPP92_015209, HPP92_023830, HPP92_008024, HPP92_016121, HPP92_002942, HPP92_025442, HPP92_019757, HPP92_019261, HPP92_028097, HPP92_022255, HPP92_028424, HPP92_021696, HPP92_020284, HPP92_019451, HPP92_000699, HPP92_023891, HPP92_021707, HPP92_001905, HPP92_006953, HPP92_027632, HPP92_004768, HPP92_013077, HPP92_025949,
HPP92_025097, HPP92_002073, HPP92_015636, HPP92_028389, HPP92_000317, HPP92_017052, HPP92_022166, HPP92_025491, HPP92_023569, HPP92_012878, HPP92_001823, HPP92_022931, HPP92_027289, HPP92_014785, HPP92_028401, HPP92_013515, HPP92_016520, HPP92_025993, HPP92_020428, HPP92_010824, HPP92_004594, HPP92_015272, HPP92_015598, HPP92_024513, HPP92_001512,
HPP92_024335, HPP92_016563, HPP92_025004, HPP92_017628, HPP92_003896, HPP92_016383, HPP92_002649, HPP92_002333, HPP92_009349, HPP92_010245, HPP92_000679, HPP92_028439, HPP92_012362, HPP92_020430, HPP92_022258, HPP92_000647, HPP92_001948, HPP92_022265, HPP92_000866, HPP92_010177

Photosynthesis > photophosphorylation > cytochrome b6/f complex (16):
HPP92_001354 HPP92_012224 HPP92_007986 HPP92_018217 HPP92_009800 HPP92_017776 HPP92_026426 HPP92_018386 HPP92_025000 HPP92_019433 HPP92_002538 HPP92_001363 HPP92_001796 HPP92_002496 HPP92_027973 HPP92_027972

Photosynthesis > photophosphorylation > Cytb6/f to PS-I electron carriers (4):
- HPP92_015000
- HPP92_015909
- HPP92_015945
- HPP92_015957

Photosynthesis > photophosphorylation > photosystem I (21):
HPP92_001585, HPP92_001768, HPP92_006444, HPP92_007488, HPP92_008072, HPP92_008971, HPP92_009876, HPP92_016182, HPP92_016485, HPP92_016499, HPP92_017743, HPP92_018490, HPP92_019391, HPP92_019500, HPP92_021482, HPP92_022812, HPP92_024280, HPP92_024318, HPP92_025360, HPP92_026734, HPP92_027295

Photosynthesis > photophosphorylation > linear electron flow (8):
HPP92_004907, HPP92_008635, HPP92_012134, HPP92_013491, HPP92_021622, HPP92_022641, HPP92_025136, HPP92_026045

Photosynthesis > photophosphorylation > cyclic electron flow (2):
- HPP92_008537
- HPP92_014954

Photosynthesis > photophosphorylation > chlororespiration (8):
HPP92_015165, HPP92_001215, HPP92_020886, HPP92_004745, HPP92_020880, HPP92_004744, HPP92_014705, HPP92_001956

Photosynthesis > photophosphorylation > ATP synthase complex (9):
- HPP92_004308
- HPP92_009665
- HPP92_015887
- HPP92_015897
- HPP92_015898
- HPP92_015982
- HPP92_017015
- HPP92_017087
- HPP92_025877

Identifier: 1.1
Parent bin: Photosynthesis
Child terms with annotated genes: Photosynthesis > photophosphorylation > photosystem II (95); Photosynthesis > photophosphorylation > cytochrome b6/f complex (16); Photosynthesis > photophosphorylation > Cytb6/f to PS-I electron carriers (4); Photosynthesis > photophosphorylation > photosystem I (21); Photosynthesis > photophosphorylation > linear electron flow (8); Photosynthesis > photophosphorylation > cyclic electron flow (2); Photosynthesis > photophosphorylation > chlororespiration (8); Photosynthesis > photophosphorylation > ATP synthase complex (9)
